# Carbon fixation pathways in prokaryotes - Bacillus bombysepticus
KEGG pathway bby00720
Organism: Bacillus bombysepticus (Prokaryotes > Bacteria > Bacilli > Bacillus)
Derived from the reference map by orthology, which does not show that the pathway is active here.
Class: Metabolism > Energy metabolism

Phosphate acetyltransferase-acetate kinase pathway, acetyl-CoA => acetate (module M00579, complete in this genome)
Step 1: Acetyl-CoA <=> Acetyl phosphate. Acetyl-CoA + Orthophosphate <=> CoA + Acetyl phosphate (R00230, EC 2.3.1.8). Catalysed by phosphate acetyltransferase: eutD (CY96_26060).
Step 2: Acetyl phosphate <=> Acetate. ATP + Acetate <=> ADP + Acetyl phosphate (R00315, EC 2.7.2.1). Catalysed by acetate kinase: CY96_22330.

Reductive citrate cycle (Arnon-Buchanan cycle) (module M00173, partly present)
Step 1: Acetyl-CoA => Pyruvate. 2 Reduced ferredoxin + Acetyl-CoA + CO2 + 2 H+ <=> 2 Oxidized ferredoxin + Pyruvate + CoA (R01196, EC 1.2.7.11). Catalysed by 2-oxoglutarate/2-oxoacid ferredoxin oxidoreductase subunit alpha: CY96_17955; 2-oxoglutarate/2-oxoacid ferredoxin oxidoreductase subunit beta: CY96_17950.
Step 2: Pyruvate => Phosphoenolpyruvate. Reaction R00199 or R00206. No gene is listed for this step.
Step 3: Phosphoenolpyruvate => Oxaloacetate. Reaction R00345. No gene is listed for this step.
Alternative to steps 2-3: Pyruvate => Oxaloacetate. ATP + Pyruvate + HCO3- <=> ADP + Orthophosphate + Oxaloacetate (R00344, EC 6.4.1.1). Catalysed by pyruvate carboxylase: CY96_18815.
Step 4: Oxaloacetate => (S)-Malate. (S)-Malate + NAD+ <=> Oxaloacetate + NADH + H+ (R00342, EC 1.1.1.37). Catalysed by malate dehydrogenase: CY96_22115.
Step 5: (S)-Malate <=> Fumarate. (S)-Malate <=> Fumarate + H2O (R01082, EC 4.2.1.2). Catalysed by fumarate hydratase, class I: CY96_01490; fumarate hydratase, class II: CY96_07730.
Step 6: Fumarate <=> Succinate. Quinone + Succinate <=> Hydroquinone + Fumarate (R02164, EC 1.3.5.1). Catalysed by succinate dehydrogenase flavoprotein subunit: sdhA (CY96_21720); succinate dehydrogenase iron-sulfur subunit: sdhB (CY96_21715); succinate dehydrogenase cytochrome b subunit: CY96_21725.
Step 7: Succinate => Succinyl-CoA. ATP + Succinate + CoA <=> ADP + Orthophosphate + Succinyl-CoA (R00405, EC 6.2.1.5). Catalysed by succinyl-CoA synthetase alpha subunit: CY96_18250; succinyl-CoA synthetase beta subunit: sucC (CY96_18255).
Step 8: Succinyl-CoA => 2-Oxoglutarate. 2 Reduced ferredoxin + Succinyl-CoA + CO2 + 2 H+ <=> 2 Oxidized ferredoxin + 2-Oxoglutarate + CoA (R01197, EC 1.2.7.11, 1.2.7.3). Catalysed by 2-oxoglutarate/2-oxoacid ferredoxin oxidoreductase subunit alpha: CY96_17955; 2-oxoglutarate/2-oxoacid ferredoxin oxidoreductase subunit beta: CY96_17950.
Step 9: 2-Oxoglutarate => Isocitrate. Isocitrate + NADP+ <=> 2-Oxoglutarate + CO2 + NADPH + H+ (R00267, EC 1.1.1.42). Catalysed by isocitrate dehydrogenase: CY96_22120.
Step 10: Isocitrate => cis-Aconitate. Isocitrate <=> cis-Aconitate + H2O (R01900, EC 4.2.1.3). Catalysed by aconitate hydratase: CY96_17065.
Step 11: cis-Aconitate => Citrate. Citrate <=> cis-Aconitate + H2O (R01325, EC 4.2.1.3). Catalysed by aconitate hydratase: CY96_17065.
Step 12: Citrate => (3S)-Citryl-CoA. Reaction R01322. No gene is listed for this step.
Step 13: (3S)-Citryl-CoA => Oxaloacetate + Acetyl-CoA. Reaction R00354. No gene is listed for this step.

Further reactions
Acetyl-CoA => Malonyl-CoA. ATP + Acetyl-CoA + HCO3- <=> ADP + Orthophosphate + Malonyl-CoA (R00742, EC 6.4.1.2). Catalysed by acetyl-CoA carboxylase, biotin carboxylase subunit: CY96_20105, CY96_11485; acetyl-CoA carboxylase carboxyl transferase subunit alpha: CY96_22155; acetyl-CoA carboxylase carboxyl transferase subunit beta: CY96_22160; acetyl-CoA carboxylase biotin carboxyl carrier protein: CY96_20110, CY96_11490.
(S)-Methylmalonyl-CoA => (R)-Methylmalonyl-CoA. (R)-Methylmalonyl-CoA <=> (S)-Methylmalonyl-CoA (R02765, EC 5.1.99.1). Catalysed by methylmalonyl-CoA/ethylmalonyl-CoA epimerase: CY96_08650.
Acetoacetyl-CoA => Acetyl-CoA. 2 Acetyl-CoA <=> CoA + Acetoacetyl-CoA (R00238, EC 2.3.1.9). Catalysed by acetyl-CoA C-acetyltransferase: CY96_19205, CY96_17120, CY96_25850.
Formate + Tetrahydrofolate => 10-Formyltetrahydrofolate. Tetrahydrofolate + Formate + ATP <=> ADP + Orthophosphate + 10-Formyltetrahydrofolate (R00943, EC 6.3.4.3). Catalysed by formate--tetrahydrofolate ligase: CY96_09635.
10-Formyltetrahydrofolate => 5,10-Methenyltetrahydrofolate. 5,10-Methenyltetrahydrofolate + H2O <=> 10-Formyltetrahydrofolate + H+ (R01655, EC 3.5.4.9). Catalysed by methylenetetrahydrofolate dehydrogenase (NADP+) / methenyltetrahydrofolate cyclohydrolase: CY96_20090.
5,10-Methenyltetrahydrofolate => 5,10-Methylenetetrahydrofolate. 5,10-Methylenetetrahydrofolate + NADP+ <=> 5,10-Methenyltetrahydrofolate + NADPH (R01220, EC 1.5.1.5). Catalysed by methylenetetrahydrofolate dehydrogenase (NADP+) / methenyltetrahydrofolate cyclohydrolase: CY96_20090.
Acetate => Acetyl-CoA. ATP + Acetate + CoA <=> AMP + Diphosphate + Acetyl-CoA (R00235, EC 6.2.1.1). Catalysed by acetyl-CoA synthetase: CY96_22370, CY96_11510, CY96_22485.

Modules complete in this genome
Phosphate acetyltransferase-acetate kinase pathway, acetyl-CoA => acetate (M00579)
